Organism: Methylotenera versatilis 301, genome GCF_000093025.1 (Betaproteobacteria); 11 of 11 orthologous groups of one pathway present.

- MurA, UDP-N-acetylglucosamine enolpyruvyl transferase (COG0766; EC 2.5.1.7): M301_RS01555 (WP_013147004.1, 420 aa)
  phosphoenolpyruvate + UDP-N-acetyl-alpha-D-glucosamine = UDP-N-acetyl-3-O-(1-carboxyvinyl)-alpha-D-glucosamine + phosphate
- MurB, UDP-N-acetylmuramate dehydrogenase (COG0812; 1.3.1.98): M301_RS12200 (WP_041359491.1, 298 aa)
  UDP-N-acetyl-alpha-D-muramate + NADP(+) = UDP-N-acetyl-3-O-(1-carboxyvinyl)-alpha-D-glucosamine + NADPH + H(+)
- MurC, UDP-N-acetylmuramate-alanine ligase (COG0773; EC 6.3.2.8): M301_RS12205 (WP_013149091.1, 472 aa), M301_RS13245 (WP_013149295.1, 455 aa)
  UDP-N-acetyl-alpha-D-muramate + L-alanine + ATP = UDP-N-acetyl-alpha-D-muramoyl-L-alanine + ADP + phosphate + H(+)
- MurD, UDP-N-acetylmuramoylalanine-D-glutamate ligase (COG0771; EC 6.3.2.9): M301_RS12220 (WP_013149094.1, 452 aa)
  UDP-N-acetyl-alpha-D-muramoyl-L-alanine + D-glutamate + ATP = UDP-N-acetyl-alpha-D-muramoyl-L-alanyl-D-glutamate + ADP + phosphate + H(+)
- MurE, UDP-N-acetylmuramyl tripeptide synthase (COG0769; EC 6.3.2.13): M301_RS07405 (WP_013148146.1, 856 aa), M301_RS07410 (WP_013148147.1, 720 aa), M301_RS12235 (WP_013149097.1, 488 aa)
  UDP-N-acetyl-alpha-D-muramoyl-L-alanyl-D-glutamate + meso-2,6-diaminopimelate + ATP = UDP-N-acetyl-alpha-D-muramoyl-L-alanyl-gamma-D-glutamyl-meso-2,6-diaminopimelate + ADP + phosphate + H(+)
- MurF, UDP-N-acetylmuramyl pentapeptide synthase (COG0770; EC 6.3.2.10): M301_RS12230 (WP_013149096.1, 464 aa)
  UDP-N-acetyl-alpha-D-muramoyl-L-alanyl-gamma-D-glutamyl-L-lysine + D-alanyl-D-alanine + ATP = UDP-N-acetyl-alpha-D-muramoyl-L-alanyl-gamma-D-glutamyl-L-lysyl-D-alanyl-D-alanine + ADP + phosphate + H(+)
- Rfe, UDP-N-acetylmuramyl pentapeptide phosphotransferase/UDP-N-acetylglucosamine-1-phosphate transferase (COG0472; EC 2.7.8.13): M301_RS12225 (WP_013149095.1, 367 aa)
  UDP-N-acetyl-alpha-D-muramoyl-L-alanyl-gamma-D-glutamyl-L-lysyl-D-alanyl-D-alanine + di-trans,octa-cis-undecaprenyl phosphate = Mur2Ac(oyl-L-Ala-gamma-D-Glu-L-Lys-D-Ala-D-Ala)-di-trans,octa-cis-undecaprenyl diphosphate + UMP
- MurG, UDP-N-acetylglucosamine:LPS N-acetylglucosamine transferase (COG0707; EC 2.4.1.227): M301_RS12210 (WP_013149092.1, 357 aa)
  Mur2Ac(oyl-L-Ala-gamma-D-Glu-L-Lys-D-Ala-D-Ala)-di-trans,octa-cis-undecaprenyl diphosphate + UDP-N-acetyl-alpha-D-glucosamine = beta-D-GlcNAc-(1->4)-Mur2Ac(oyl-L-Ala-gamma-D-Glu-L-Lys-D-Ala-D-Ala)-di-trans,octa-cis-undecaprenyl diphosphate + UDP + H(+)
- MurI, Glutamate racemase (COG0796; EC 5.1.1.3): M301_RS10870 (WP_013148829.1, 283 aa)
  L-glutamate = D-glutamate
- DdlA, D-alanine-D-alanine ligase (COG1181; EC 6.3.2.4): M301_RS07405 (WP_013148146.1, 856 aa), M301_RS07410 (WP_013148147.1, 720 aa), M301_RS12195 (WP_013149089.1, 312 aa)
  2 D-alanine + ATP = D-alanyl-D-alanine + ADP + phosphate + H(+)
- Alr, Alanine racemase (COG0787; EC 5.1.1.1): M301_RS05340 (WP_013147742.1, 358 aa)
  L-alanine = D-alanine

Pathway or system: Mureine biosynthesis.
